One subsystem of phaeogem Schizocladia ischiensis, a genome-scale metabolic model of Schizocladia ischiensis: 7 reactions and 20 genes.

- 2 NADP+ + CoA + (R)-mevalonate <-> 2 H+ + 2 NADPH + (S)-3-hydroxy-3-methylglutaryl-CoA in the cytosol. (R)-Mevalonate:NADP+ oxidoreductase (CoA acylating), encoded by S_ischiensis_contig7_18131_1.
- acetoacetyl-CoA + H2O + acetyl-CoA <-> H+ + CoA + (S)-3-hydroxy-3-methylglutaryl-CoA in the cytosol. (S)-3-Hydroxy-3-methylglutaryl-CoA acetoacetyl-CoA-lyase, encoded by (S_ischiensis_contig2_5723_1) or (S_ischiensis_contig24_7548_1) or (S_ischiensis_contig5_14427_1) or (S_ischiensis_contig9_20695_1) or (S_ischiensis_contig24_7548_1 and S_ischiensis_contig5_14427_1) or (S_ischiensis_contig2_5721_1).
- 2 acetyl-CoA <-> acetoacetyl-CoA + CoA in the cytosol. Acetyl-CoA:acetyl-CoA C-acetyltransferase, encoded by (S_ischiensis_contig54_15285_1) or (S_ischiensis_contig54_15215_1) or (S_ischiensis_contig19_4966_1) or (S_ischiensis_contig3_9077_1) or (S_ischiensis_contig23_7149_1) or (S_ischiensis_contig14_3169_1) or (S_ischiensis_contig20_6170_1).
- (R)-mevalonate + ATP <-> H+ + (R)-5-phosphomevalonate + ADP in the cytosol. ATP:(R)-mevalonate 5-phosphotransferase, encoded by S_ischiensis_contig1_790_1.
- (R)-5-phosphomevalonate + ATP <-> (R)-mevalonate diphosphate + ADP in the cytosol. ATP:(R)-5-phosphomevalonate phosphotransferase, encoded by S_ischiensis_contig33_10541_1.
- (R)-mevalonate diphosphate + ATP -> 3-methylbut-3-en-1-yl diphosphate + CO2 + ADP + phosphate in the cytosol. ATP:(R)-5-diphosphomevalonate carboxy-lyase (dehydrating), encoded by (S_ischiensis_contig14_3406_1) or (S_ischiensis_contig5_14189_1) or (S_ischiensis_contig29_8730_1) or (S_ischiensis_contig14_3407_1 and S_ischiensis_contig14_3406_1).
- 3-methylbut-3-en-1-yl diphosphate <-> prenyl diphosphate in the cytosol. Isopentenyl-diphosphate delta3-delta2-isomerase, encoded by S_ischiensis_contig99_21184_1.

Subsystem: mevalonate pathway I